# Cell cycle organisation > cell cycle control > regulation > key regulator (RBR)

Organism: Triticum aestivum
Source: MapMan bin assignment (PLAZA 5.0)

Genes assigned to this bin (6):
LOC100137000, LOC123085899, LOC123092099, LOC123097360, LOC123152064, LOC123165294

Identifier: 13.1.2.2
Parent bin: Cell cycle organisation > cell cycle control > regulation
